Molybdopterin biosynthesis in Homo sapiens

Class: Cofactor biosynthesis. Proteins placed by automatic annotation (unreviewed entries).

Member: molybdopterin molybdotransferase (EC 2.10.1.1); molybdopterin adenylyltransferase (EC 2.7.7.75). Genes: B2RDJ7, B7Z2B5, B7Z374, B7Z4J7, GPHN (F5H039)
  adenylyl-molybdopterin + molybdate = Mo-molybdopterin + AMP + H(+) [RHEA:35047]
  molybdopterin + ATP + H(+) = adenylyl-molybdopterin + diphosphate [RHEA:31331]
Other members. Genes: MOCS2 (E9PKT9), GPHN (G3V582)
